Organism: Novacetimonas hansenii C110, genome GCF_014843995.1 (Alphaproteobacteria); 10 of 21 orthologous groups of one pathway present.

- TufA, Translation elongation factor EF-Tu, a GTPase (COG0050): IFJ82_RS05095 (WP_048858902.1, 396 aa)
- Pth, Peptidyl-tRNA hydrolase (COG0193; EC 3.1.1.29): IFJ82_RS14715 (WP_040510392.1, 190 aa)
  an N-acyl-L-alpha-aminoacyl-tRNA + H2O = an N-acyl-L-amino acid + a tRNA + H(+)
- PrfA, Protein chain release factor RF1 (COG0216): IFJ82_RS07775 (WP_062808883.1, 353 aa)
- Efp, Translation elongation factor P (EF-P)/translation initiation factor 5A (eIF-5A) (COG0231): IFJ82_RS15125 (WP_003617336.1, 188 aa)
- Tsf, Translation elongation factor EF-Ts (COG0264): IFJ82_RS07350 (WP_003620248.1, 301 aa)
- InfC, Translation initiation factor IF-3 (COG0290): IFJ82_RS04345 (WP_003622245.1, 173 aa)
- FusA, Translation elongation factor EF-G, a GTPase (COG0480): IFJ82_RS05955 (WP_003620779.1, 695 aa)
- InfB, Translation initiation factor IF-2, a GTPase (COG0532): IFJ82_RS00370 (WP_192265215.1, 901 aa)
- PrfB, Protein chain release factor PrfB (COG1186): IFJ82_RS00305 (WP_110550018.1, 376 aa), IFJ82_RS13720 (WP_192264943.1, 140 aa)
- PrfC, Peptide chain release factor RF-3 (COG4108): IFJ82_RS12765 (WP_040510468.1, 522 aa)
Not found in this genome: SUI1 (COG0023), InfA (COG0361), SUI2 (COG1093), GCD2 (COG1184), eRF1 (COG1503), GCD7 (COG1601), TIF6 (COG1976), EFB1 (COG2092), SelB (COG3276), TEF1 (COG5256), GCD11 (COG5257)

Pathway or system: Translation factors.
